# Cytoskeleton organisation > plastid movement > WEB1-PMI2 actin filament reorganisation complex > component WEB1

Organism: Manihot esculenta
Source: MapMan bin assignment (MapMan store resource 540)

Genes assigned to this bin (2):
- LOC110606526 (protein WEAK CHLOROPLAST MOVEMENT UNDER BLUE LIGHT 1)
- LOC110615157 (protein WEAK CHLOROPLAST MOVEMENT UNDER BLUE LIGHT 1)

Identifier: 20.5.7.1
Parent bin: Cytoskeleton organisation > plastid movement > WEB1-PMI2 actin filament reorganisation complex
